Tp57577_TGAC_v2_gene1044 targets
Trifolium pratense, PlantRegMap

Method: promoter scan with the factor's binding motif, no further support

Genes with the motif in their promoter (244):
Tp57577_TGAC_v2_gene18804, Tp57577_TGAC_v2_gene17245, Tp57577_TGAC_v2_gene9774, Tp57577_TGAC_v2_gene33972, Tp57577_TGAC_v2_gene30534, Tp57577_TGAC_v2_gene21726, Tp57577_TGAC_v2_gene17802, Tp57577_TGAC_v2_gene38023, Tp57577_TGAC_v2_gene1621, Tp57577_TGAC_v2_gene33780, Tp57577_TGAC_v2_gene33876, Tp57577_TGAC_v2_gene22932, Tp57577_TGAC_v2_gene28220, Tp57577_TGAC_v2_gene32008, Tp57577_TGAC_v2_gene22583, Tp57577_TGAC_v2_gene6641, Tp57577_TGAC_v2_gene7746, Tp57577_TGAC_v2_gene9975, Tp57577_TGAC_v2_gene31218, Tp57577_TGAC_v2_gene28387, Tp57577_TGAC_v2_gene1920, Tp57577_TGAC_v2_gene6002, Tp57577_TGAC_v2_gene18077, Tp57577_TGAC_v2_gene17558, Tp57577_TGAC_v2_gene40481,
Tp57577_TGAC_v2_gene23427, Tp57577_TGAC_v2_gene35403, Tp57577_TGAC_v2_gene23453, Tp57577_TGAC_v2_gene11826, Tp57577_TGAC_v2_gene4724, Tp57577_TGAC_v2_gene39516, Tp57577_TGAC_v2_gene33112, Tp57577_TGAC_v2_gene21838, Tp57577_TGAC_v2_gene16431, Tp57577_TGAC_v2_gene33134, Tp57577_TGAC_v2_gene29012, Tp57577_TGAC_v2_gene10024, Tp57577_TGAC_v2_gene387, Tp57577_TGAC_v2_gene19775, Tp57577_TGAC_v2_gene34823, Tp57577_TGAC_v2_gene21047, Tp57577_TGAC_v2_gene38873, Tp57577_TGAC_v2_gene12123, Tp57577_TGAC_v2_gene1244, Tp57577_TGAC_v2_gene10499, Tp57577_TGAC_v2_gene18154, Tp57577_TGAC_v2_gene14223, Tp57577_TGAC_v2_gene39071, Tp57577_TGAC_v2_gene38737, Tp57577_TGAC_v2_gene3294,
Tp57577_TGAC_v2_gene1458, Tp57577_TGAC_v2_gene12843, Tp57577_TGAC_v2_gene14905, Tp57577_TGAC_v2_gene36051, Tp57577_TGAC_v2_gene35020, Tp57577_TGAC_v2_gene22246, Tp57577_TGAC_v2_gene35109, Tp57577_TGAC_v2_gene22711, Tp57577_TGAC_v2_gene32908, Tp57577_TGAC_v2_gene31220, Tp57577_TGAC_v2_gene29165, Tp57577_TGAC_v2_gene17731, Tp57577_TGAC_v2_gene18641, Tp57577_TGAC_v2_gene14080, Tp57577_TGAC_v2_gene15001, Tp57577_TGAC_v2_gene35744, Tp57577_TGAC_v2_gene18587, Tp57577_TGAC_v2_gene35303, Tp57577_TGAC_v2_gene11575, Tp57577_TGAC_v2_gene8762, Tp57577_TGAC_v2_gene3469, Tp57577_TGAC_v2_gene34580, Tp57577_TGAC_v2_gene33179, Tp57577_TGAC_v2_gene36868, Tp57577_TGAC_v2_gene37270,
Tp57577_TGAC_v2_gene7001, Tp57577_TGAC_v2_gene6271, Tp57577_TGAC_v2_gene24156, Tp57577_TGAC_v2_gene14596, Tp57577_TGAC_v2_gene13612, Tp57577_TGAC_v2_gene11640, Tp57577_TGAC_v2_gene8251, Tp57577_TGAC_v2_gene10574, Tp57577_TGAC_v2_gene23033, Tp57577_TGAC_v2_gene33794, Tp57577_TGAC_v2_gene33594, Tp57577_TGAC_v2_gene38109, Tp57577_TGAC_v2_gene16926, Tp57577_TGAC_v2_gene720, Tp57577_TGAC_v2_gene35173, Tp57577_TGAC_v2_gene19960, Tp57577_TGAC_v2_gene31740, Tp57577_TGAC_v2_gene17842, Tp57577_TGAC_v2_gene3426, Tp57577_TGAC_v2_gene29125, Tp57577_TGAC_v2_gene33458, Tp57577_TGAC_v2_gene34029, Tp57577_TGAC_v2_gene5151, Tp57577_TGAC_v2_gene32522, Tp57577_TGAC_v2_gene31172,
Tp57577_TGAC_v2_gene17014, Tp57577_TGAC_v2_gene719, Tp57577_TGAC_v2_gene32654, Tp57577_TGAC_v2_gene11479, Tp57577_TGAC_v2_gene38519, Tp57577_TGAC_v2_gene7269, Tp57577_TGAC_v2_gene1001, Tp57577_TGAC_v2_gene11788, Tp57577_TGAC_v2_gene12416, Tp57577_TGAC_v2_gene12140, Tp57577_TGAC_v2_gene27417, Tp57577_TGAC_v2_gene2055, Tp57577_TGAC_v2_gene33965, Tp57577_TGAC_v2_gene1255, Tp57577_TGAC_v2_gene32086, Tp57577_TGAC_v2_gene1181, Tp57577_TGAC_v2_gene28582, Tp57577_TGAC_v2_gene12261, Tp57577_TGAC_v2_gene37495, Tp57577_TGAC_v2_gene8515, Tp57577_TGAC_v2_gene23676, Tp57577_TGAC_v2_gene18326, Tp57577_TGAC_v2_gene8164, Tp57577_TGAC_v2_gene6110, Tp57577_TGAC_v2_gene7683,
Tp57577_TGAC_v2_gene5947, Tp57577_TGAC_v2_gene17055, Tp57577_TGAC_v2_gene32352, Tp57577_TGAC_v2_gene11196, Tp57577_TGAC_v2_gene1246, Tp57577_TGAC_v2_gene4644, Tp57577_TGAC_v2_gene34635, Tp57577_TGAC_v2_gene23369, Tp57577_TGAC_v2_gene3367, Tp57577_TGAC_v2_gene15488, Tp57577_TGAC_v2_gene23613, Tp57577_TGAC_v2_gene8923, Tp57577_TGAC_v2_gene20553, Tp57577_TGAC_v2_gene6403, Tp57577_TGAC_v2_gene2981, Tp57577_TGAC_v2_gene35731, Tp57577_TGAC_v2_gene12553, Tp57577_TGAC_v2_gene33589, Tp57577_TGAC_v2_gene4038, Tp57577_TGAC_v2_gene33955, Tp57577_TGAC_v2_gene11753, Tp57577_TGAC_v2_gene24322, Tp57577_TGAC_v2_gene28223, Tp57577_TGAC_v2_gene7857, Tp57577_TGAC_v2_gene45,
Tp57577_TGAC_v2_gene6648, Tp57577_TGAC_v2_gene38881, Tp57577_TGAC_v2_gene32598, Tp57577_TGAC_v2_gene40355, Tp57577_TGAC_v2_gene4448, Tp57577_TGAC_v2_gene39206, Tp57577_TGAC_v2_gene8197, Tp57577_TGAC_v2_gene12412, Tp57577_TGAC_v2_gene6061, Tp57577_TGAC_v2_gene21457, Tp57577_TGAC_v2_gene22441, Tp57577_TGAC_v2_gene23905, Tp57577_TGAC_v2_gene33936, Tp57577_TGAC_v2_gene23075, Tp57577_TGAC_v2_gene31421, Tp57577_TGAC_v2_gene38185, Tp57577_TGAC_v2_gene7289, Tp57577_TGAC_v2_gene33007, Tp57577_TGAC_v2_gene14375, Tp57577_TGAC_v2_gene59, Tp57577_TGAC_v2_gene35168, Tp57577_TGAC_v2_gene19085, Tp57577_TGAC_v2_gene2009, Tp57577_TGAC_v2_gene11421, Tp57577_TGAC_v2_gene8122,
Tp57577_TGAC_v2_gene37613, Tp57577_TGAC_v2_gene24737, Tp57577_TGAC_v2_gene5068, Tp57577_TGAC_v2_gene12626, Tp57577_TGAC_v2_gene19833, Tp57577_TGAC_v2_gene24328, Tp57577_TGAC_v2_gene8003, Tp57577_TGAC_v2_gene24224, Tp57577_TGAC_v2_gene24250, Tp57577_TGAC_v2_gene18120, Tp57577_TGAC_v2_gene25617, Tp57577_TGAC_v2_gene17356, Tp57577_TGAC_v2_gene22378, Tp57577_TGAC_v2_gene12961, Tp57577_TGAC_v2_gene1182, Tp57577_TGAC_v2_gene38304, Tp57577_TGAC_v2_gene8751, Tp57577_TGAC_v2_gene13203, Tp57577_TGAC_v2_gene27960, Tp57577_TGAC_v2_gene5490, Tp57577_TGAC_v2_gene33774, Tp57577_TGAC_v2_gene37666, Tp57577_TGAC_v2_gene32071, Tp57577_TGAC_v2_gene36500, Tp57577_TGAC_v2_gene32716,
Tp57577_TGAC_v2_gene24187, Tp57577_TGAC_v2_gene29370, Tp57577_TGAC_v2_gene436, Tp57577_TGAC_v2_gene36126, Tp57577_TGAC_v2_gene12134, Tp57577_TGAC_v2_gene16984, Tp57577_TGAC_v2_gene34808, Tp57577_TGAC_v2_gene33603, Tp57577_TGAC_v2_gene31064, Tp57577_TGAC_v2_gene39246, Tp57577_TGAC_v2_gene15638, Tp57577_TGAC_v2_gene8659, Tp57577_TGAC_v2_gene34486, Tp57577_TGAC_v2_gene8089, Tp57577_TGAC_v2_gene19652, Tp57577_TGAC_v2_gene554, Tp57577_TGAC_v2_gene2100, Tp57577_TGAC_v2_gene6459, Tp57577_TGAC_v2_gene8835, Tp57577_TGAC_v2_gene40322, Tp57577_TGAC_v2_gene26694, Tp57577_TGAC_v2_gene3210, Tp57577_TGAC_v2_gene33129, Tp57577_TGAC_v2_gene32401, Tp57577_TGAC_v2_gene30911,
Tp57577_TGAC_v2_gene33099, Tp57577_TGAC_v2_gene38417, Tp57577_TGAC_v2_gene37919, Tp57577_TGAC_v2_gene1772, Tp57577_TGAC_v2_gene8289, Tp57577_TGAC_v2_gene31004, Tp57577_TGAC_v2_gene39932, Tp57577_TGAC_v2_gene29021, Tp57577_TGAC_v2_gene5675, Tp57577_TGAC_v2_gene5011, Tp57577_TGAC_v2_gene24524, Tp57577_TGAC_v2_gene32363, Tp57577_TGAC_v2_gene2857, Tp57577_TGAC_v2_gene34762, Tp57577_TGAC_v2_gene10039, Tp57577_TGAC_v2_gene13820, Tp57577_TGAC_v2_gene10276, Tp57577_TGAC_v2_gene5899, Tp57577_TGAC_v2_gene29796
